Pathway: Neuroactive ligand-receptor interaction - Apis laboriosa (Himalayan honeybee)
KEGG pathway alab04080
Organism: Apis laboriosa (Himalayan honeybee) (Eukaryotes > Animals > Insects > Hymenoptera)
Derived from the reference map by orthology, which does not show that the pathway is active here.
Class: Environmental Information Processing > Signaling molecules and interaction

Interactions and regulation (reference wiring, genes placed by orthology)
Acetylcholine activates mAChR-A/mAChR-B.
Dopamine activates Dop1/Dop2R/Dop1R2.
Calcitonin activates Dh31-R.
122711104 [LYPD6B] activates nAChRa9.
N-Acetylaspartylglutamate activates Nmdar1/122717221 [GRIN3A].
4-Aminobutanoate activates Grd group (Grd, Rdl, Lcch3, 122714457 [GABRA]).
Acetylcholine activates nAChRa9.
Serotonin activates 5-HT1 group (5-HT1, 5-HT2A, 5-HT2B, 5-HT7).
L-Glutamate activates GluRIB group (GluRIB, Nmdar1, 122717585 [GRIA2], 122717221 [GRIN3A]).
L-Aspartate activates GluRIB group.
L-Cysteate activates GluRIB group.
L-Homocysteic acid activates GluRIB group.
Bombesin activates 122716184 [BRS3]/122716210 [BRS3].
Prostaglandin E2 activates 122711617 [PTGER4].
Porphyrin activates Tspo.
L-Glutamate/L-Aspartate/L-Cysteate activates mGluR/122717741 [GRM3]/122719834 [GRM8].
Adenosine activates 122710677 [ADORA1]/122712653 [ADORA2A].
4-Aminobutanoate activates GABA-B-R2/GABA-B-R1/GABA-B-R3.
Progesterone activates MSBP.
Progesterone activates MSBP.

Genes
mAChR-A (122717242): muscarinic acetylcholine receptor DM1 [K04131]
mAChR-B (122714486): muscarinic acetylcholine receptor gar-2 [K04131]
Dop1 (122712958): dopamine receptor 1-like isoform X1 [K04144]
Dop2R (122713182): dopamine D2-like receptor [K04145]
Dop1R2 (122713032): dopamine receptor 2 isoform X1 [K04148]
5-HT1 (122716196): 5-hydroxytryptamine receptor-like isoform X1 [K04153]
5-HT2A (122713441): alpha-1D adrenergic receptor isoform X1 [K04157]
5-HT2B (122714091): tyramine/octopamine receptor [K04157]
5-HT7 (122715440): 5-hydroxytryptamine receptor 1 [K04163]
122716184: neuropeptide CCHamide-2 receptor-like [K04170]
122716210: neuropeptide CCHamide-1 receptor-like [K04170]
122710747: cholecystokinin receptor-like [K04194]
ETHR (122716876): growth hormone secretagogue receptor type 1 isoform X1 [K04284]
122716873: neuropeptides capa receptor-like [K05052]
122718586: pyrokinin-1 receptor-like [K05052]
122718906: neuropeptides capa receptor-like [K05052]
122720330: pyrokinin-1 receptor-like isoform X1 [K05052]
122715679: neuropeptide SIFamide receptor-like [K08375]
CCAP-R (122717738): cardioacceleratory peptide receptor isoform X1 [K08376]
122711195: QRFP-like peptide receptor isoform X1 [K08378]
122720024: orexin receptor type 2-like isoform X1 [K04239]
122713071: tachykinin-like peptides receptor 99D [K04224]
122710534: chymotrypsin-2-like [K01312; EC 3.4.21.4]
122715410: trypsin alpha-3-like [K01312; EC 3.4.21.4]
122716089: trypsin-1-like [K01312; EC 3.4.21.4]
122714297: trypsin-7-like [K01312; EC 3.4.21.4]
122714652: chymotrypsin-2-like [K01312; EC 3.4.21.4]
122712810: trypsin-like [K01312; EC 3.4.21.4]
122715486: trypsin-7-like [K01312; EC 3.4.21.4]
122711617: prostaglandin E2 receptor EP2 subtype isoform X1 [K04261]
122710677: RYamide receptor-like isoform X1 [K04265]
122712653: LOW QUALITY PROTEIN: adenosine receptor A2b-like [K04266]
AkhR (122713510): gonadotropin-releasing hormone II receptor isoform X1 [K04280]
Crzr (122714403): gonadotropin-releasing hormone receptor [K04280]
Dh31-R (122716493): calcitonin gene-related peptide type 1 receptor-like isoform X1 [K04577]
Dh44-R1 (122712359): diuretic hormone receptor-like isoform X1 [K04578]
122717068: parathyroid hormone/parathyroid hormone-related peptide receptor-like isoform X1 [K04585]
122713260: secretin receptor-like [K04585]
122717741: metabotropic glutamate receptor 3-like [K04606]
mGluR (122718213): metabotropic glutamate receptor [K04606]
122719834: metabotropic glutamate receptor 7-like isoform X1 [K04610]
GABA-B-R2 (122716002): gamma-aminobutyric acid type B receptor subunit 2 isoform X1 [K04615]
GABA-B-R1 (122716403): gamma-aminobutyric acid type B receptor subunit 1 isoform X1 [K04615]
GABA-B-R3 (122720070): uncharacterized protein LOC122720070 isoform X1 [K04615]
Nmdar1 (122712714): glutamate [NMDA] receptor subunit 1 isoform X1 [K05208]
122717221: uncharacterized protein LOC122717221 isoform X1 [K05213]
Grd (122711313): gamma-aminobutyric acid receptor alpha-like [K05175]
122714457: gamma-aminobutyric acid receptor alpha-like [K05175]
Rdl (122716650): gamma-aminobutyric acid receptor subunit beta isoform X1 [K05181]
Lcch3 (122714438): gamma-aminobutyric acid receptor subunit beta-like isoform X1 [K05181]
122711104: uncharacterized protein LOC122711104 isoform X1 [K25368]
nAChRa9 (122713422): LOW QUALITY PROTEIN: uncharacterized protein LOC122713422 [K04804]
122717585: glutamate receptor 3-like isoform X1 [K05198]
GluRIB (122716681): LOW QUALITY PROTEIN: glutamate receptor 1 [K05199]
Tspo (122712393): translocator protein [K05770]
MSBP (122717764): membrane-associated progesterone receptor component 1 [K17278]
